formaldehyde oxidation VII (THF pathway)

Organism: Elaeis guineensis
Source: OilpalmCyc enzyme list, placed on PMN pathways by enzyme name (computationally predicted pathway/genome database)

Identifier: PWY-7909
Pathway class: Formaldehyde Oxidation
Linked pathways: formate -> formate assimilation into 5,10-methylenetetrahydrofolate -> formate oxidation to CO2
Evidence in the reference record: computational

Reactions in order:
1. formaldehyde + a tetrahydrofolate => a 5,10-methylenetetrahydrofolate + H2O (EC 2.1.2; RXN-2881; spontaneous)
2. a 5,10-methylenetetrahydrofolate + NADP+ <=> a 5,10-methenyltetrahydrofolate + NADPH (EC 1.5.1.5; METHYLENETHFDEHYDROG-NADP-RXN)
   enzyme: methylenetetrahydrofolate dehydrogenase, encoded by p5.00_sc00008_p0287, p5.00_sc00009_p0026, p5.00_sc00013_p0175, p5.00_sc00014_p0063
3. a 5,10-methenyltetrahydrofolate + H2O <=> an N10-formyltetrahydrofolate + H+ (EC 3.5.4.9; METHENYLTHFCYCLOHYDRO-RXN)
   enzyme: methenyltetrahydrofolate cyclohydrolase, encoded by p5.00_sc00008_p0287, p5.00_sc00009_p0026, p5.00_sc00013_p0175, p5.00_sc00014_p0063
4. an N10-formyltetrahydrofolate + H2O => a tetrahydrofolate + formate + H+ (EC 3.5.1.10; FORMYLTHFDEFORMYL-RXN)
   enzyme: formyltetrahydrofolate deformylase, encoded by p5.00_sc00013_p0008, p5.00_sc00023_p0072

Genes (6): p5.00_sc00008_p0287, p5.00_sc00009_p0026, p5.00_sc00013_p0175, p5.00_sc00014_p0063, p5.00_sc00013_p0008, p5.00_sc00023_p0072
